A KEGG organism pathway
Organism: Ralstonia pickettii DTP0602 (Prokaryotes > Bacteria > Betaproteobacteria > Ralstonia)
Derived from the reference map by orthology, which does not show that the pathway is active here.

## Reactions
  Succinate + Quinone => Fumarate + Hydroquinone. Quinone + Succinate <=> Hydroquinone + Fumarate (R02164, EC 1.3.5.1). Catalysed by succinate dehydrogenase flavoprotein subunit: sdhA (N234_14915); succinate dehydrogenase iron-sulfur subunit: sdhB (N234_14910); succinate dehydrogenase cytochrome b subunit: N234_14925; succinate dehydrogenase membrane anchor subunit: N234_14920; succinate dehydrogenase flavoprotein subunit: N234_26040; succinate dehydrogenase iron-sulfur subunit: N234_26025; succinate dehydrogenase subunit C: N234_26030; succinate dehydrogenase subunit D: N234_26035.
  Ubiquinone + NADH + H+ => Ubiquinol + NAD+. Ubiquinone + NADH + H+ + 4 H+ <=> Ubiquinol + NAD+ + 4 H+ (R11945, EC 7.1.1.2). Catalysed by NADH-quinone oxidoreductase subunit A: N234_04930; NADH-quinone oxidoreductase subunit B: N234_04935; NADH-quinone oxidoreductase subunit C: N234_04940; NADH-quinone oxidoreductase subunit D: N234_04945; NADH-quinone oxidoreductase subunit E: N234_04950; NADH-quinone oxidoreductase subunit F: N234_04955, N234_35865; NADH-quinone oxidoreductase subunit G: N234_04960; NADH-quinone oxidoreductase subunit H: N234_04965; NADH-quinone oxidoreductase subunit I: N234_04970; NADH-quinone oxidoreductase subunit J: N234_04975; NADH-quinone oxidoreductase subunit K: N234_04980; NADH-quinone oxidoreductase subunit L: N234_04985; NADH-quinone oxidoreductase subunit M: N234_04990; NADH-quinone oxidoreductase subunit N: N234_04995.

## Other genes on the map
  N234_22270: hypothetical protein [K03885; EC 1.6.5.9]
  N234_10630: FAD-dependent pyridine nucleotide-disulfide oxidoreductase [K03885; EC 1.6.5.9]
  N234_15510: FAD-dependent pyridine nucleotide-disulfide oxidoreductase [K03885; EC 1.6.5.9]
  N234_19085: transmembrane ubiquinol-cytochrome C reductase (iron-sulfur subunit) oxidoreductase [K00411; EC 7.1.1.8]
  N234_19080: cytochrome B [K00412]
  N234_19075: cytochrome C [K00413]
  N234_01635: protoheme IX farnesyltransferase [K02257; EC 2.5.1.141]
  N234_12735: cytochrome [K02300]
  N234_05050: cytochrome O ubiquinol oxidase [K02300]
  N234_27815: cytochrome C oxidase subunit III [K02300]
  N234_31970: cytochrome C oxidase subunit IV [K02277; EC 7.1.1.9]
  N234_31975: bb3-type cytochrome oxidase subunit IV [K02276; EC 7.1.1.9]
  N234_31980: cytochrome oxidase subunit III [K02276; EC 7.1.1.9]
  N234_01610: MFS transporter [K02276; EC 7.1.1.9]
  N234_31985: cytochrome C oxidase [K02274; EC 7.1.1.9]
  N234_01590: cytochrome oxidase subunit I [K02274; EC 7.1.1.9]
  N234_03555: cysteine ABC transporter ATP-binding protein [K02275; EC 7.1.1.9]
  N234_31990: cytochrome B558 subunit A [K02275; EC 7.1.1.9]
  N234_01585: cytochrome oxidase subunit II [K02275; EC 7.1.1.9]
  N234_01600: cytochrome C oxidase assembly protein [K02258]
  N234_01630: cytochrome C oxidase subunit I [K02259; EC 1.17.99.9]
  N234_13455: cytochrome oxidase subunit I [K00404; EC 7.1.1.9]
  N234_11525: hypothetical protein [K00404; EC 7.1.1.9]
  N234_30395: membrane protein [K00404; EC 7.1.1.9]
  N234_13450: peptidase S41 [K00405]
  N234_30390: cytochrome C oxidase [K00405]
  N234_11530: peptidase S41 [K15862; EC 7.1.1.9]
  N234_13445: cytochrome oxidase [K00407]
  N234_13440: cytochrome CBB3 [K00406]
  N234_12730: cytochrome O ubiquinol oxidase [K02299]
  N234_05045: cytochrome O ubiquinol oxidase [K02299]
  N234_27810: cytochrome O ubiquinol oxidase [K02299]
  N234_12725: cytochrome O ubiquinol oxidase [K02298; EC 7.1.1.3]
  N234_05040: cytochrome O ubiquinol oxidase [K02298; EC 7.1.1.3]
  N234_27805: cytochrome O ubiquinol oxidase [K02298; EC 7.1.1.3]
  N234_12720: ubiquinol oxidase subunit II [K02297; EC 7.1.1.3]
  N234_05035: ubiquinol oxidase subunit II [K02297; EC 7.1.1.3]
  N234_27800: cytochrome O ubiquinol oxidase [K02297; EC 7.1.1.3]
  N234_26885: cytochrome D ubiquinol oxidase subunit I [K00425; EC 7.1.1.7]
  N234_28475: cytochrome D ubiquinol oxidase subunit I [K00425; EC 7.1.1.7]
  N234_26880: cytochrome BD ubiquinol oxidase subunit II [K00426; EC 7.1.1.7]
  N234_28480: cytochrome BD ubiquinol oxidase subunit II [K00426; EC 7.1.1.7]
  N234_33080: cytochrome C [K08738]
  N234_19950: cytochrome C transmembrane protein [K08738]
  N234_11940: cytochrome C [K08738]
  N234_32835: hypothetical protein [K08738]
  N234_20335: F0F1 ATP synthase subunit alpha [K02111; EC 7.1.2.2, 7.2.2.1]
  N234_20325: F0F1 ATP synthase subunit beta [K02112; EC 7.1.2.2, 7.2.2.1]
  N234_20330: F0F1 ATP synthase subunit gamma [K02115]
  N234_20340: F0F1 ATP synthase subunit delta [K02113]
  N234_20320: F0F1 ATP synthase subunit epsilon [K02114]
  N234_20355: ATP synthase subunit A [K02108]
  N234_20345: F0F1 ATP synthase subunit B [K02109]
  N234_20350: F0F1 ATP synthase subunit C [K02110]
  N234_03775: inorganic pyrophosphatase [K01507; EC 3.6.1.1]
  N234_23265: polyphosphate kinase [K00937; EC 2.7.4.1]
  N234_13970: polyphosphate kinase [K00937; EC 2.7.4.1]
  N234_06340: hypothetical protein [K22468; EC 2.7.4.34]
  N234_04620: hypothetical protein [K22468; EC 2.7.4.34]
  N234_05715: hypothetical protein [K22468; EC 2.7.4.34]

Name of this pathway: Oxidative phosphorylation - Ralstonia pickettii DTP0602
KEGG pathway rpj00190
Class: Metabolism > Energy metabolism

## Modules complete in this genome
  Fumarate reductase, prokaryotes (M00150)
  Cytochrome c oxidase, cbb3-type (M00156)
  NADH:quinone oxidoreductase, prokaryotes (M00144)
  Succinate dehydrogenase, prokaryotes (M00149)
  Cytochrome bc1 complex respiratory unit (M00151)
  Cytochrome c oxidase, prokaryotes (M00155)
  Cytochrome o ubiquinol oxidase (M00417)
  F-type ATPase, prokaryotes and chloroplasts (M00157)
